Hypericibacter-adhaerens (paromita98/RECONSTRUCTION-OF-GENOME-SCALE-METABOLIC-MODEL): selenate reduction
Organism: Hypericibacter adhaerens
3 reactions and 2 genes.

1. ATP:sulfate adenylyltransferase (rxn00379_c0), EC 2.7.7.4
   ATP + Sulfate <=> PPi + APS  (cytosol)
   Genes: NZ_CP042582_1_3098062_3096227 and NZ_CP042582_1_3098901_3098113

2. AMP,sulfite:glutathione-disulfide oxidoreductase (adenosine-5'-phosphosulfate-forming) (rxn03983_c0), EC 1.8.4.9
   2 GSH + APS => H+ + Oxidized glutathione + AMP + Sulfite  (cytosol)

3. ATP:selenate adenylyltransferase (rxn03373_c0), EC 2.7.7.4
   ATP + Selenate => PPi + H+ + Adenylylselenate  (cytosol)
   Genes: NZ_CP042582_1_3098062_3096227 and NZ_CP042582_1_3098901_3098113